A KEGG organism pathway
Organism: Kitasatospora hibisci (Prokaryotes > Bacteria > Actinomycetota > Kitasatospora)
Projected from a reference pathway through KEGG orthologs, so not all of it need apply to this organism.
Only part of this genome's gene assignments is listed here.

[Reactions]
- L-Leucine <=> 4-Methyl-2-oxopentanoate. L-Leucine + 2-Oxoglutarate <=> 4-Methyl-2-oxopentanoate + L-Glutamate (R01090, EC 2.6.1.42). Catalysed by branched-chain amino acid aminotransferase: ACF9IK_12320, ACF9IK_23120.
- 4-Methyl-2-oxopentanoate + Thiamin diphosphate => 3-Methyl-1-hydroxybutyl-ThPP. 4-Methyl-2-oxopentanoate + Thiamin diphosphate <=> 3-Methyl-1-hydroxybutyl-ThPP + CO2 (R07601, EC 1.2.4.4). Catalysed by 2-oxoisovalerate dehydrogenase E1 component subunit alpha: pdhA (ACF9IK_17405), pdhA (ACF9IK_17895).
- 3-Methyl-1-hydroxybutyl-ThPP + Enzyme N6-(lipoyl)lysine <=> [Dihydrolipoyllysine-residue (2-methylpropanoyl)transferase] S-(3-methylbutanoyl)dihydrolipoyllysine + Thiamin diphosphate (R07602, EC 1.2.4.4). Catalysed by 2-oxoisovalerate dehydrogenase E1 component subunit alpha: pdhA.
- [Dihydrolipoyllysine-residue (2-methylpropanoyl)transferase] S-(3-methylbutanoyl)dihydrolipoyllysine => 3-Methylbutanoyl-CoA + Enzyme N6-(dihydrolipoyl)lysine. 3-Methylbutanoyl-CoA + Enzyme N6-(dihydrolipoyl)lysine <=> CoA + [Dihydrolipoyllysine-residue (2-methylpropanoyl)transferase] S-(3-methylbutanoyl)dihydrolipoyllysine (R04097, EC 2.3.1.168). Catalysed by 2-oxoisovalerate dehydrogenase E2 component (dihydrolipoyl transacylase): ACF9IK_17395.
- Enzyme N6-(dihydrolipoyl)lysine => Enzyme N6-(lipoyl)lysine. Enzyme N6-(dihydrolipoyl)lysine + NAD+ <=> Enzyme N6-(lipoyl)lysine + NADH + H+ (R07618, EC 1.8.1.4). Catalysed by dihydrolipoyl dehydrogenase: lpdA (ACF9IK_25760), lpdA (ACF9IK_34325).
- 3-Methylcrotonyl-CoA => 3-Methylglutaconyl-CoA. ATP + 3-Methylcrotonyl-CoA + HCO3- <=> ADP + Orthophosphate + 3-Methylglutaconyl-CoA (R04138, EC 6.4.1.4). Catalysed by 3-methylcrotonyl-CoA carboxylase beta subunit: ACF9IK_23670.
- (S)-3-Hydroxy-3-methylglutaryl-CoA => Acetoacetate. (S)-3-Hydroxy-3-methylglutaryl-CoA <=> Acetyl-CoA + Acetoacetate (R01360, EC 4.1.3.4). Catalysed by hydroxymethylglutaryl-CoA lyase: ACF9IK_23660.
- (S)-Methylmalonyl-CoA <=> (R)-Methylmalonyl-CoA. (R)-Methylmalonyl-CoA <=> (S)-Methylmalonyl-CoA (R02765, EC 5.1.99.1). Catalysed by methylmalonyl-CoA/ethylmalonyl-CoA epimerase: mce (ACF9IK_12780).
- 3-Methyl-2-oxobutanoic acid + Thiamin diphosphate => 2-Methyl-1-hydroxypropyl-ThPP. 3-Methyl-2-oxobutanoic acid + Thiamin diphosphate <=> 2-Methyl-1-hydroxypropyl-ThPP + CO2 (R07599, EC 1.2.4.4). Catalysed by 2-oxoisovalerate dehydrogenase E1 component subunit alpha: pdhA.
- 2-Methyl-1-hydroxypropyl-ThPP + Enzyme N6-(lipoyl)lysine <=> [Dihydrolipoyllysine-residue (2-methylpropanoyl)transferase] S-(2-methylpropanoyl)dihydrolipoyllysine + Thiamin diphosphate (R07600, EC 1.2.4.4). Catalysed by 2-oxoisovalerate dehydrogenase E1 component subunit alpha: pdhA.
- (S)-3-Methyl-2-oxopentanoic acid + Thiamin diphosphate => 2-Methyl-1-hydroxybutyl-ThPP. (S)-3-Methyl-2-oxopentanoic acid + Thiamin diphosphate <=> 2-Methyl-1-hydroxybutyl-ThPP + CO2 (R07603, EC 1.2.4.4). Catalysed by 2-oxoisovalerate dehydrogenase E1 component subunit alpha: pdhA.
- Enzyme N6-(lipoyl)lysine + 2-Methyl-1-hydroxybutyl-ThPP => [Dihydrolipoyllysine-residue (2-methylpropanoyl)transferase] S-(2-methylbutanoyl)dihydrolipoyllysine + Thiamin diphosphate. 2-Methyl-1-hydroxybutyl-ThPP + Enzyme N6-(lipoyl)lysine <=> [Dihydrolipoyllysine-residue (2-methylpropanoyl)transferase] S-(2-methylbutanoyl)dihydrolipoyllysine + Thiamin diphosphate (R07604, EC 1.2.4.4). Catalysed by 2-oxoisovalerate dehydrogenase E1 component subunit alpha: pdhA.
- [Dihydrolipoyllysine-residue (2-methylpropanoyl)transferase] S-(2-methylbutanoyl)dihydrolipoyllysine => (S)-2-Methylbutanoyl-CoA + Enzyme N6-(dihydrolipoyl)lysine. (S)-2-Methylbutanoyl-CoA + Enzyme N6-(dihydrolipoyl)lysine <=> CoA + [Dihydrolipoyllysine-residue (2-methylpropanoyl)transferase] S-(2-methylbutanoyl)dihydrolipoyllysine (R03174, EC 2.3.1.168). Catalysed by 2-oxoisovalerate dehydrogenase E2 component (dihydrolipoyl transacylase): ACF9IK_17395.
- [Dihydrolipoyllysine-residue (2-methylpropanoyl)transferase] S-(2-methylpropanoyl)dihydrolipoyllysine => 2-Methylpropanoyl-CoA + Enzyme N6-(dihydrolipoyl)lysine. 2-Methylpropanoyl-CoA + Enzyme N6-(dihydrolipoyl)lysine <=> CoA + [Dihydrolipoyllysine-residue (2-methylpropanoyl)transferase] S-(2-methylpropanoyl)dihydrolipoyllysine (R02662, EC 2.3.1.168). Catalysed by 2-oxoisovalerate dehydrogenase E2 component (dihydrolipoyl transacylase): ACF9IK_17395.
- (S)-Methylmalonate semialdehyde => Methylmalonate. (S)-Methylmalonate semialdehyde + NAD+ + H2O <=> Methylmalonate + NADH + H+ (R03869, EC 1.2.1.3). Catalysed by aldehyde dehydrogenase (NAD+): ACF9IK_26520.
- L-Valine <=> 3-Methyl-2-oxobutanoic acid. L-Valine + 2-Oxoglutarate <=> 3-Methyl-2-oxobutanoic acid + L-Glutamate (R01214, EC 2.6.1.42). Catalysed by branched-chain amino acid aminotransferase: ACF9IK_12320, ACF9IK_23120.
- L-Isoleucine <=> (S)-3-Methyl-2-oxopentanoic acid. L-Isoleucine + 2-Oxoglutarate <=> (S)-3-Methyl-2-oxopentanoic acid + L-Glutamate (R02199, EC 2.6.1.42). Catalysed by branched-chain amino acid aminotransferase: ACF9IK_12320, ACF9IK_23120.
- L-3-Aminoisobutanoate <=> (S)-Methylmalonate semialdehyde. L-3-Aminoisobutanoate + 2-Oxoglutarate <=> (S)-Methylmalonate semialdehyde + L-Glutamate (R04188, EC 2.6.1.22). Catalysed by 4-aminobutyrate aminotransferase / (S)-3-amino-2-methylpropionate transaminase / 5-aminovalerate transaminase: gabT (ACF9IK_23800).

Name of this pathway: Valine, leucine and isoleucine degradation - Kitasatospora hibisci
KEGG pathway knb00280
Class: Metabolism > Amino acid metabolism
